L-histidine degradation into L-glutamate in Peptoniphilus asaccharolyticus DSM 20463

Class: Amino-acid degradation. Proteins placed by automatic annotation (unreviewed entries).

Sub-pathway: N-formimidoyl-L-glutamate from L-histidine
Step 1 of 3: histidine ammonia-lyase (EC 4.3.1.3). Genes: hutH (SAMN00017477_1514, A0A1W1V907), hutH (SAMN00017477_1522, A0A1W1VA78)
  L-histidine = trans-urocanate + NH4(+) [RHEA:21232]
Step 2 of 3: urocanate hydratase (EC 4.2.1.49). Genes: SAMN00017477_1510 (A0A1W1V8X6), SAMN00017477_1941 (A0A1W1VGD4)
  4-imidazolone-5-propanoate = trans-urocanate + H2O [RHEA:13101]
Step 3 of 3: imidazolonepropionase (EC 3.5.2.7). Genes: hutI (SAMN00017477_1942, A0A1W1VGD8)
  4-imidazolone-5-propanoate + H2O = N-formimidoyl-L-glutamate [RHEA:23660]

Sub-pathway: L-glutamate from N-formimidoyl-L-glutamate (hydrolase route)
Step 1 of 1: formimidoylglutamase (EC 3.5.3.8). Genes: hutG (SAMN00017477_1461, A0A1W1V5R8)
  N-formimidoyl-L-glutamate + H2O = formamide + L-glutamate [RHEA:22492]

Not placed at a step:
Other members. Genes: SAMN00017477_1515 (A0A1W1V9Y1), SAMN00017477_1516 (A0A1W1VA01)
